L-threonine biosynthesis in Neorhizobium lilium

Class: Amino-acid biosynthesis. Proteins placed by automatic annotation (unreviewed entries).

Sub-pathway: L-threonine from L-aspartate
Step 1 of 5: aspartate kinase (EC 2.7.2.4). Genes: EPK99_24530 (A0A3S3VDU4)
  L-aspartate + ATP = 4-phospho-L-aspartate + ADP [RHEA:23776]
Step 2 of 5: aspartate-semialdehyde dehydrogenase (EC 1.2.1.11). Genes: asd (EPK99_24085, A0A3S3TTT2)
  L-aspartate 4-semialdehyde + phosphate + NADP(+) = 4-phospho-L-aspartate + NADPH + H(+) [RHEA:24284]
Step 4 of 5: homoserine kinase (EC 2.7.1.39). Genes: thrB (EPK99_16410, A0A444LGP7)
  L-homoserine + ATP = O-phospho-L-homoserine + ADP + H(+) [RHEA:13985]
Step 5 of 5: threonine synthase (EC 4.2.3.1). Genes: EPK99_16465 (A0A3S3SCY8)
  O-phospho-L-homoserine + H2O = L-threonine + phosphate [RHEA:10840]

Not placed at a step:
Other members. Genes: EPK99_18270 (A0A444LCV3)
